Nucleotide excision repair - Colius striatus (speckled mousebird)
KEGG pathway csti03420
Organism: Colius striatus (speckled mousebird) (Eukaryotes > Animals > Birds > other Telluraves)
Derived from the reference map by orthology, which does not show that the pathway is active here.
Class: Genetic Information Processing > Replication and repair

Genes:
- RBX1 (104549877): E3 ubiquitin-protein ligase RBX1 [K03868; EC 2.3.2.32]
- CUL4A (104549762): LOW QUALITY PROTEIN: cullin-4A-like [K10609]
- CUL4B (104562038): cullin-4B [K10609]
- DDB1 (104555804): DNA damage-binding protein 1 [K10610]
- DDB2 (104555752): DNA damage-binding protein 2 isoform X1 [K10140]
- XPC (104554371): DNA repair protein complementing XP-C cells [K10838]
- RAD23B (104563371): UV excision repair protein RAD23 homolog B [K10839]
- CETN2 (104562895): centrin-2-like [K10840]
- ERCC8 (104556348): DNA excision repair protein ERCC-8 [K10570]
- 104562114: UV-stimulated scaffold protein A-like [K23720]
- POLR2B (104561639): DNA-directed RNA polymerase II subunit RPB2 [K03010; EC 2.7.7.6]
- POLR2C (104553117): DNA-directed RNA polymerase II subunit RPB3 [K03011]
- POLR2D (104551713): DNA-directed RNA polymerase II subunit RPB4 [K03012]
- POLR2E (104549401): DNA-directed RNA polymerases I, II, and III subunit RPABC1 [K03013]
- POLR2F (104554309): DNA-directed RNA polymerases I, II, and III subunit RPABC2 [K03014]
- POLR2H (104560100): DNA-directed RNA polymerases I, II, and III subunit RPABC3 [K03016]
- POLR2K (104563385): DNA-directed RNA polymerases I, II, and III subunit RPABC4 [K03009]
- POLR2J (104555308): DNA-directed RNA polymerase II subunit RPB11-a [K03008]
- POLR2M (104556866): protein GRINL1A [K21987]
- CDK7 (104552951): cyclin-dependent kinase 7 [K02202; EC 2.7.11.22, 2.7.11.23]
- MNAT1 (104549340): CDK-activating kinase assembly factor MAT1 [K10842]
- CCNH (104560368): cyclin-H [K06634]
- ERCC3 (104553003): TFIIH basal transcription factor complex helicase XPB subunit [K10843; EC 5.6.2.4]
- GTF2H5 (104555346): LOW QUALITY PROTEIN: general transcription factor IIH subunit 5 [K10845]
- GTF2H1 (104560201): general transcription factor IIH subunit 1 [K03141]
- 104561174: general transcription factor IIH subunit 2 [K03142]
- GTF2H3 (104555512): general transcription factor IIH subunit 3 isoform X1 [K03143]
- ERCC5 (104562110): DNA repair protein complementing XP-G cells [K10846]
- RPA1 (104554730): replication protein A 70 kDa DNA-binding subunit [K07466]
- RPA2 (104563067): replication protein A 32 kDa subunit [K10739]
- RPA3 (104550705): replication protein A 14 kDa subunit [K10740]
- ERCC4 (104561899): LOW QUALITY PROTEIN: DNA repair endonuclease XPF [K10848; EC 3.1.-.-]
- POLD2 (104553940): DNA polymerase delta subunit 2 [K02328]
- POLE2 (104549730): DNA polymerase epsilon subunit 2 [K02325; EC 2.7.7.7]
- POLE3 (104559010): DNA polymerase epsilon subunit 3 [K02326; EC 2.7.7.7]
- PCNA (104563392): proliferating cell nuclear antigen [K04802]
- RFC1 (104558859): replication factor C subunit 1 [K10754]
- RFC4 (104555631): replication factor C subunit 4 [K10755]
- RFC2 (104562050): replication factor C subunit 2 [K10755]
- RFC3 (104553477): replication factor C subunit 3 [K10756]
- RFC5 (104562558): replication factor C subunit 5 [K10756]
